# Chromatin organisation > DNA methylation > RNA-directed DNA methylation (RdDM) pathway > RNA polymerase-IV-positioning factor (SHH)

Organism: Chara braunii
Source: MapMan bin assignment (PLAZA 5.0)

Genes assigned to this bin (1):
- CBR_g8466

Identifier: 12.5.1.7
Parent bin: Chromatin organisation > DNA methylation > RNA-directed DNA methylation (RdDM) pathway
